# Tryptophan metabolism - Enterobacter soli
KEGG pathway eas00380
Organism: Enterobacter soli (Prokaryotes > Bacteria > Enterobacteria > Enterobacter)
Derived from the reference map by orthology, which does not show that the pathway is active here.
Class: Metabolism > Amino acid metabolism

## Reactions
3-Hydroxyanthranilate => Cinnavalininate. 2 3-Hydroxyanthranilate + 4 Oxygen <=> Cinnavalininate + 2 Superoxide + 2 Hydrogen peroxide + 2 H+ (R02670, EC 1.11.1.21, 1.11.1.6). Catalysed by catalase: Entas_1730; catalase-peroxidase: Entas_4327.
Indolepyruvate => Indole-3-acetaldehyde. Indolepyruvate <=> Indole-3-acetaldehyde + CO2 (R01974, EC 4.1.1.74). Catalysed by indolepyruvate decarboxylase: Entas_3129.
Indole-3-acetaldehyde => Indole-3-acetate. Indole-3-acetaldehyde + NAD+ + H2O <=> Indole-3-acetate + NADH + H+ (R02678, EC 1.2.1.3). Catalysed by aldehyde dehydrogenase (NAD+): Entas_0509.
(Indol-3-yl)acetamide => Indole-3-acetate. (Indol-3-yl)acetamide + H2O <=> Indole-3-acetate + Ammonia (R03096, EC 3.5.1.4). Catalysed by amidase: Entas_2483.
2-Oxoadipate => Glutaryl-CoA. 2-Oxoadipate + CoA + NAD+ <=> Glutaryl-CoA + CO2 + NADH + H+ (R01933, EC 1.2.1.-). Catalysed by dihydrolipoyl dehydrogenase: Entas_0716; 2-oxoglutarate dehydrogenase E2 component (dihydrolipoamide succinyltransferase): Entas_1205.
Crotonoyl-CoA => (S)-3-Hydroxybutanoyl-CoA. (S)-3-Hydroxybutanoyl-CoA <=> Crotonoyl-CoA + H2O (R03026, EC 4.2.1.17). Catalysed by enoyl-CoA hydratase: Entas_2031; 3-hydroxyacyl-CoA dehydrogenase / enoyl-CoA hydratase / 3-hydroxybutyryl-CoA epimerase: Entas_3054; 3-hydroxyacyl-CoA dehydrogenase / enoyl-CoA hydratase / 3-hydroxybutyryl-CoA epimerase / enoyl-CoA isomerase: Entas_4232.
(S)-3-Hydroxybutanoyl-CoA => Acetoacetyl-CoA. (S)-3-Hydroxybutanoyl-CoA + NAD+ <=> Acetoacetyl-CoA + NADH + H+ (R01975, EC 1.1.1.35). Catalysed by 3-hydroxyacyl-CoA dehydrogenase / enoyl-CoA hydratase / 3-hydroxybutyryl-CoA epimerase: Entas_3054; 3-hydroxyacyl-CoA dehydrogenase / enoyl-CoA hydratase / 3-hydroxybutyryl-CoA epimerase / enoyl-CoA isomerase: Entas_4232.
Acetoacetyl-CoA => Acetyl-CoA. 2 Acetyl-CoA <=> CoA + Acetoacetyl-CoA (R00238, EC 2.3.1.9). Catalysed by acetyl-CoA C-acetyltransferase: Entas_3549.
5-Hydroxyindoleacetaldehyde => 5-Hydroxyindoleacetate. 5-Hydroxyindoleacetaldehyde + NAD+ + H2O <=> 5-Hydroxyindoleacetate + H+ + NADH (R04903, EC 1.2.1.3). Catalysed by aldehyde dehydrogenase (NAD+): Entas_0509.
